# Purine metabolism - Lactobacillus gallinarum
KEGG pathway lgl00230
Organism: Lactobacillus gallinarum (Prokaryotes > Bacteria > Bacilli > Lactobacillus)
Genes are placed on KEGG's reference pathway by orthology. The organism may not use every step.
Class: Metabolism > Nucleotide metabolism

De novo purine biosynthesis, PRPP + glutamine => IMP (module M00048, complete in this genome)
(1) 5-Phospho-alpha-D-ribose 1-diphosphate + L-Glutamine => 5-Phosphoribosylamine. 5-Phosphoribosylamine + Diphosphate + L-Glutamate <=> L-Glutamine + 5-Phospho-alpha-D-ribose 1-diphosphate + H2O (R01072, EC 2.4.2.14). Catalysed by amidophosphoribosyltransferase: AO203_11490.
(2) 5-Phosphoribosylamine => 5'-Phosphoribosylglycinamide. ATP + 5-Phosphoribosylamine + Glycine <=> ADP + Orthophosphate + 5'-Phosphoribosylglycinamide (R04144, EC 6.3.4.13). Catalysed by phosphoribosylamine---glycine ligase: AO203_11470.
(3) 5'-Phosphoribosylglycinamide => 5'-Phosphoribosyl-N-formylglycinamide. 10-Formyltetrahydrofolate + 5'-Phosphoribosylglycinamide <=> Tetrahydrofolate + 5'-Phosphoribosyl-N-formylglycinamide (R04325, EC 2.1.2.2). Catalysed by phosphoribosylglycinamide formyltransferase 1: AO203_11480.
(4) 5'-Phosphoribosyl-N-formylglycinamide => 2-(Formamido)-N1-(5'-phosphoribosyl)acetamidine. ATP + 5'-Phosphoribosyl-N-formylglycinamide + L-Glutamine + H2O <=> ADP + Orthophosphate + 2-(Formamido)-N1-(5'-phosphoribosyl)acetamidine + L-Glutamate (R04463, EC 6.3.5.3). Catalysed by phosphoribosylformylglycinamidine synthase subunit PurS: AO203_11505; phosphoribosylformylglycinamidine synthase subunit PurQ / glutaminase: AO203_11500; phosphoribosylformylglycinamidine synthase subunit PurL: AO203_11495.
(5) 2-(Formamido)-N1-(5'-phosphoribosyl)acetamidine => Aminoimidazole ribotide. ATP + 2-(Formamido)-N1-(5'-phosphoribosyl)acetamidine <=> ADP + Orthophosphate + Aminoimidazole ribotide (R04208, EC 6.3.3.1). Catalysed by phosphoribosylformylglycinamidine cyclo-ligase: AO203_11485.
(6) Aminoimidazole ribotide => 5-Carboxyamino-1-(5-phospho-D-ribosyl)imidazole. ATP + Aminoimidazole ribotide + HCO3- <=> ADP + Orthophosphate + 5-Carboxyamino-1-(5-phospho-D-ribosyl)imidazole (R07404, EC 6.3.4.18). Catalysed by 5-(carboxyamino)imidazole ribonucleotide synthase: AO203_11525.
(7) 5-Carboxyamino-1-(5-phospho-D-ribosyl)imidazole <=> 1-(5-Phospho-D-ribosyl)-5-amino-4-imidazolecarboxylate (R07405, EC 5.4.99.18). Catalysed by 5-(carboxyamino)imidazole ribonucleotide mutase: AO203_11530.
(8) 1-(5-Phospho-D-ribosyl)-5-amino-4-imidazolecarboxylate <=> 1-(5'-Phosphoribosyl)-5-amino-4-(N-succinocarboxamide)-imidazole. ATP + 1-(5-Phospho-D-ribosyl)-5-amino-4-imidazolecarboxylate + L-Aspartate <=> ADP + Orthophosphate + 1-(5'-Phosphoribosyl)-5-amino-4-(N-succinocarboxamide)-imidazole (R04591, EC 6.3.2.6). Catalysed by phosphoribosylaminoimidazole-succinocarboxamide synthase: AO203_11510.
(9) 1-(5'-Phosphoribosyl)-5-amino-4-(N-succinocarboxamide)-imidazole <=> 1-(5'-Phosphoribosyl)-5-amino-4-imidazolecarboxamide. 1-(5'-Phosphoribosyl)-5-amino-4-(N-succinocarboxamide)-imidazole <=> Fumarate + 1-(5'-Phosphoribosyl)-5-amino-4-imidazolecarboxamide (R04559, EC 4.3.2.2). Catalysed by adenylosuccinate lyase: AO203_03690.
(10) 1-(5'-Phosphoribosyl)-5-amino-4-imidazolecarboxamide => 1-(5'-Phosphoribosyl)-5-formamido-4-imidazolecarboxamide. 10-Formyltetrahydrofolate + 1-(5'-Phosphoribosyl)-5-amino-4-imidazolecarboxamide <=> Tetrahydrofolate + 1-(5'-Phosphoribosyl)-5-formamido-4-imidazolecarboxamide (R04560, EC 2.1.2.3). Catalysed by phosphoribosylaminoimidazolecarboxamide formyltransferase / IMP cyclohydrolase: purH (AO203_11475).
(11) 1-(5'-Phosphoribosyl)-5-formamido-4-imidazolecarboxamide <=> IMP. IMP + H2O <=> 1-(5'-Phosphoribosyl)-5-formamido-4-imidazolecarboxamide (R01127, EC 3.5.4.10). Catalysed by phosphoribosylaminoimidazolecarboxamide formyltransferase / IMP cyclohydrolase: purH.

Guanine ribonucleotide biosynthesis, IMP => GDP,GTP (module M00050, partly present)
(1) IMP => Xanthosine 5'-phosphate. IMP + NAD+ + H2O <=> Xanthosine 5'-phosphate + NADH + H+ (R01130, EC 1.1.1.205). Catalysed by IMP dehydrogenase: AO203_01940.
(2) Xanthosine 5'-phosphate => GMP. ATP + Xanthosine 5'-phosphate + Ammonia <=> AMP + Diphosphate + GMP (R01230, EC 6.3.5.2). Catalysed by GMP synthase (glutamine-hydrolysing): AO203_01700. Alternatively: ATP + Xanthosine 5'-phosphate + L-Glutamine + H2O <=> AMP + Diphosphate + GMP + L-Glutamate (R01231, EC 6.3.5.2). Catalysed by GMP synthase (glutamine-hydrolysing): AO203_01700.
(3) GMP <=> GDP. ATP + GMP <=> ADP + GDP (R00332, EC 2.7.4.8). Catalysed by guanylate kinase: AO203_04150, AO203_10280.
(4) GDP <=> GTP. Reaction R00330. No gene is listed for this step.

Adenine ribonucleotide biosynthesis, IMP => ADP,ATP (module M00049, partly present)
(1) IMP => N6-(1,2-Dicarboxyethyl)-AMP. GTP + IMP + L-Aspartate <=> GDP + Orthophosphate + N6-(1,2-Dicarboxyethyl)-AMP (R01135, EC 6.3.4.4). Catalysed by adenylosuccinate synthase: AO203_03685.
(2) N6-(1,2-Dicarboxyethyl)-AMP => AMP. N6-(1,2-Dicarboxyethyl)-AMP <=> Fumarate + AMP (R01083, EC 4.3.2.2). Catalysed by adenylosuccinate lyase: AO203_03690.
(3) AMP <=> ADP. ATP + AMP <=> 2 ADP (R00127, EC 2.7.4.3). Catalysed by adenylate kinase: AO203_01340.
(4) ADP <=> ATP. Reaction R00331. No gene is listed for this step.

Further reactions
  Adenosine => Inosine. Adenosine + H2O <=> Inosine + Ammonia (R01560, EC 3.5.4.4). Catalysed by adenosine deaminase: AO203_04455.
  D-Ribose 5-phosphate => 5-Phospho-alpha-D-ribose 1-diphosphate. ATP + D-Ribose 5-phosphate <=> AMP + 5-Phospho-alpha-D-ribose 1-diphosphate (R01049, EC 2.7.6.1). Catalysed by ribose-phosphate pyrophosphokinase: AO203_01800, AO203_02285.
  1-(5'-Phosphoribosyl)-5-amino-4-imidazolecarboxamide <=> 5-Amino-4-imidazolecarboxyamide. 1-(5'-Phosphoribosyl)-5-amino-4-imidazolecarboxamide + Diphosphate <=> 5-Amino-4-imidazolecarboxyamide + 5-Phospho-alpha-D-ribose 1-diphosphate (R04378, EC 2.4.2.7). Catalysed by adenine phosphoribosyltransferase: AO203_09905.
  Deoxyadenosine => dAMP. ATP + Deoxyadenosine <=> ADP + dAMP (R02089, EC 2.7.1.76). Catalysed by deoxyadenosine kinase: AO203_03395.
  dAMP <=> dADP. ATP + dAMP <=> ADP + dADP (R01547, EC 2.7.4.3). Catalysed by adenylate kinase: AO203_01340.
  Deoxyadenosine => Deoxyinosine. Deoxyadenosine + H2O <=> Deoxyinosine + Ammonia (R02556, EC 3.5.4.4). Catalysed by adenosine deaminase: AO203_04455.
  AMP <=> Adenine. AMP + Diphosphate <=> Adenine + 5-Phospho-alpha-D-ribose 1-diphosphate (R00190, EC 2.4.2.7). Catalysed by adenine phosphoribosyltransferase: AO203_09905.
  Xanthine => Xanthosine 5'-phosphate. Xanthosine 5'-phosphate + Diphosphate <=> Xanthine + 5-Phospho-alpha-D-ribose 1-diphosphate (R02142, EC 2.4.2.22). Catalysed by xanthine phosphoribosyltransferase: AO203_01715.
  P1,P4-Bis(5'-adenosyl)tetraphosphate => ADP. P1,P4-Bis(5'-adenosyl)tetraphosphate + H2O <=> 2 ADP (R00125, EC 3.6.1.41). Catalysed by bis(5'-nucleosyl)-tetraphosphatase (symmetrical): AO203_11340.
  ADP => dADP. dADP + Thioredoxin disulfide + H2O <=> Thioredoxin + ADP (R02017, EC 1.17.4.1). Catalysed by ribonucleoside-diphosphate reductase alpha chain: AO203_03775; ribonucleoside-diphosphate reductase beta chain: AO203_03765.
  P1,P4-Bis(5'-adenosyl)tetraphosphate => ATP. P1,P4-Bis(5'-adenosyl)tetraphosphate + H2O <=> ATP + AMP (R00184, EC 3.6.1.17). Catalysed by bis(5'-nucleosidyl)-tetraphosphatase: AO203_05065.
  ATP => dATP. dATP + Thioredoxin disulfide + H2O <=> ATP + Thioredoxin (R02014, EC 1.17.4.2). Catalysed by ribonucleoside-triphosphate reductase (thioredoxin): AO203_02845.
  ATP => dATP. ATP + Formate <=> dATP + CO2 + H2O (R11634, EC 1.1.98.6). Catalysed by ribonucleoside-triphosphate reductase (formate): AO203_02095.
  GMP => IMP. IMP + Ammonia + NADP+ <=> GMP + NADPH + H+ (R01134, EC 1.7.1.7). Catalysed by GMP reductase: AO203_03680.
  Guanine => GMP. GMP + Diphosphate <=> Guanine + 5-Phospho-alpha-D-ribose 1-diphosphate (R01229, EC 2.4.2.22). Catalysed by xanthine phosphoribosyltransferase: AO203_01715.
  GDP => dGDP. dGDP + Thioredoxin disulfide + H2O <=> GDP + Thioredoxin (R02019, EC 1.17.4.1). Catalysed by ribonucleoside-diphosphate reductase alpha chain: AO203_03775; ribonucleoside-diphosphate reductase beta chain: AO203_03765.
  dGTP => dGMP. dGTP + H2O <=> dGMP + Diphosphate (R01855, EC 3.6.1.-). Catalysed by XTP/dITP diphosphohydrolase: AO203_00730, AO203_08280.
  Deoxyguanosine <=> dGMP. ATP + Deoxyguanosine <=> ADP + dGMP (R01967, EC 2.7.1.113). Catalysed by deoxyguanosine kinase: AO203_03390.
  dGMP <=> dGDP. ATP + dGMP <=> ADP + dGDP (R02090, EC 2.7.4.8). Catalysed by guanylate kinase: AO203_04150, AO203_10280.
  N6-Succino-2-amino-2'-deoxyadenylate => dZMP. N6-Succino-2-amino-2'-deoxyadenylate <=> dZMP + Fumarate (R12851, EC 4.3.2.2). Catalysed by adenylosuccinate lyase: AO203_03690.
  dZMP => dZDP. dZMP + ATP <=> dZDP + ADP (R12852, EC 2.7.4.8). Catalysed by guanylate kinase: AO203_04150, AO203_10280.
  GTP => Guanosine 3'-diphosphate 5'-triphosphate. ATP + GTP <=> AMP + Guanosine 3'-diphosphate 5'-triphosphate (R00429, EC 2.7.6.5). Catalysed by GTP diphosphokinase / guanosine-3',5'-bis(diphosphate) 3'-diphosphatase: AO203_07615; GTP pyrophosphokinase: AO203_06010.
  Guanosine 3',5'-bis(diphosphate) <=> GDP. Guanosine 3',5'-bis(diphosphate) + H2O <=> GDP + Diphosphate (R00336, EC 3.1.7.2). Catalysed by GTP diphosphokinase / guanosine-3',5'-bis(diphosphate) 3'-diphosphatase: AO203_07615.
  GTP => P1,P4-Bis(5'-guanosyl) tetraphosphate. P1,P4-Bis(5'-guanosyl) tetraphosphate + H2O <=> GTP + GMP (R01232, EC 3.6.1.17). Catalysed by bis(5'-nucleosidyl)-tetraphosphatase: AO203_05065.
  GTP => dGTP. dGTP + Thioredoxin disulfide + H2O <=> GTP + Thioredoxin (R02020, EC 1.17.4.2). Catalysed by ribonucleoside-triphosphate reductase (thioredoxin): AO203_02845.
  GTP => dGTP. GTP + Formate <=> dGTP + CO2 + H2O (R11633, EC 1.1.98.6). Catalysed by ribonucleoside-triphosphate reductase (formate): AO203_02095.
  ITP => IMP. ITP + H2O <=> IMP + Diphosphate (R00720, EC 3.6.1.66). Catalysed by XTP/dITP diphosphohydrolase: AO203_00730, AO203_08280.
  ADP-ribose => D-Ribose 5-phosphate. ADP-ribose + H2O <=> AMP + D-Ribose 5-phosphate (R01054, EC 3.6.1.13, 3.6.1.-). Catalysed by ADP-ribose diphosphatase: AO203_07070.
  alpha-D-Ribose 1-phosphate <=> D-Ribose 5-phosphate (R01057, EC 5.4.2.2). Catalysed by phosphoglucomutase: AO203_06185.
  P1,P4-Bis(5'-xanthosyl) tetraphosphate => XTP. P1,P4-Bis(5'-xanthosyl) tetraphosphate + H2O <=> XTP + Xanthosine 5'-phosphate (R02805, EC 3.6.1.17). Catalysed by bis(5'-nucleosidyl)-tetraphosphatase: AO203_05065.
  XTP => Xanthosine 5'-phosphate. XTP + H2O <=> Xanthosine 5'-phosphate + Diphosphate (R02720, EC 3.6.1.66). Catalysed by XTP/dITP diphosphohydrolase: AO203_00730, AO203_08280.
  dITP => 2'-Deoxyinosine 5'-phosphate. dITP + H2O <=> 2'-Deoxyinosine 5'-phosphate + Diphosphate (R03531, EC 3.6.1.66). Catalysed by XTP/dITP diphosphohydrolase: AO203_00730, AO203_08280.
  2',3'-Cyclic AMP => 3'-AMP. 2',3'-Cyclic AMP + H2O <=> 3'-AMP (R03537, EC 3.1.4.16). Catalysed by 2',3'-cyclic-nucleotide 2'-phosphodiesterase / 3'-nucleotidase: AO203_07715.
  3'-AMP => Adenosine. 3'-AMP + H2O <=> Adenosine + Orthophosphate (R01562, EC 3.1.3.6). Catalysed by 2',3'-cyclic-nucleotide 2'-phosphodiesterase / 3'-nucleotidase: AO203_07715.
  2',3'-Cyclic GMP => Guanosine 3'-phosphate. 2',3'-Cyclic GMP + H2O <=> Guanosine 3'-phosphate (R05135, EC 3.1.4.16). Catalysed by 2',3'-cyclic-nucleotide 2'-phosphodiesterase / 3'-nucleotidase: AO203_07715.
  Guanosine 3'-phosphate => Guanosine. Guanosine 3'-phosphate + H2O <=> Guanosine + Orthophosphate (R02148, EC 3.1.3.6). Catalysed by 2',3'-cyclic-nucleotide 2'-phosphodiesterase / 3'-nucleotidase: AO203_07715.

Modules complete in this genome
  De novo purine biosynthesis, PRPP + glutamine => IMP (M00048)
  PRPP biosynthesis, ribose-5P => PRPP (M00005)
